Pathway: Cyanoamino acid metabolism - Rickettsia japonica
KEGG pathway rja00460
Organism: Rickettsia japonica (Prokaryotes > Bacteria > Alphaproteobacteria > Rickettsia)
Genes are placed on KEGG's reference pathway by orthology. The organism may not use every step.
Class: Metabolism > Metabolism of other amino acids

Reactions
  Dhurrin => (S)-4-Hydroxymandelonitrile. Dhurrin + H2O <=> (S)-4-Hydroxymandelonitrile + beta-D-Glucose (R10035, EC 3.2.1.21). Catalysed by beta-glucosidase: RJP_0811.
  Glycine <=> L-Serine. 5,10-Methylenetetrahydrofolate + Glycine + H2O <=> Tetrahydrofolate + L-Serine (R00945, EC 2.1.2.1). Catalysed by glycine hydroxymethyltransferase: glyA (RJP_0845).
  Prunasin => Mandelonitrile. Prunasin + H2O <=> Mandelonitrile + D-Glucose (R02558, EC 3.2.1.21). Catalysed by beta-glucosidase: RJP_0811.
  Amygdalin => Prunasin. Prunasin + D-Glucose <=> Amygdalin + H2O (R02985, EC 3.2.1.21). Catalysed by beta-glucosidase: RJP_0811.
  Lotaustralin => (2R)-2-Hydroxy-2-methylbutanenitrile. Lotaustralin + H2O <=> (2R)-2-Hydroxy-2-methylbutanenitrile + beta-D-Glucose (R10039, EC 3.2.1.21). Catalysed by beta-glucosidase: RJP_0811.
  Linamarin => Acetone cyanohydrin. Linamarin + H2O <=> Acetone cyanohydrin + beta-D-Glucose (R10040, EC 3.2.1.21). Catalysed by beta-glucosidase: RJP_0811.
